Organism: Burkholderia cepacia GG4
Category: Metabolite Pathway / Metabolic
Propagated by homology from SMP0002102

Description:
The acetate biosynthesis starts with acetyl-CoA reacting with phosphate through a phosphate acetyltransferase resulting in the release of a coenzyme A and an acetyl phosphate. The latter compound in turn reacts with ADP through an acetate kinase resulting in the release of an ATP and an acetate. The acetate reacts with ATP and coenzyme A through an acetyl-CoA synthase resulting in the release of a diphosphate, an AMP and an acetyl-CoA. Acetyl-CoA can be biosynthesized by acetoacetate reacting with an acetyl-CoA through an acetoacetyl-CoA transferase resulting in the release of an acetate and an acetoacetyl-CoA. The acetoacetyl-CoA reacts with an acetyl-CoA acetyltransferase resulting in the release of an coenzyme A and 2 acetyl-CoA

Reactions among these elements:
1. Acetoacetyl-CoA => Coenzyme A + Acetyl-CoA; catalyst: acetyl-CoA acetyltransferase
2. Acetoacetyl-CoA + Coenzyme A <=> 2 Acetyl-CoA; catalyst: acetyl-CoA acetyltransferase, Acetyl-CoA acetyltransferase

Compounds and other labels in the diagram:
Acetic acid; Acetoacetic acid; Acetoacetyl-CoA; Acetyl-CoA; Acetylphosphate; Adenosine diphosphate; Adenosine monophosphate; Adenosine triphosphate; Coenzyme A; Magnesium; Phosphate; Protein; Pyrophosphate

Pathway: Acetate Metabolism (SMP0355346, PW361145)